Protein biosynthesis > organelle machinery > plastidial ribosome > small ribosomal subunit proteome > component psRPS21 or mtRPS21
Solanum lycopersicum, MapMan bin assignment (PLAZA 5.0)

Identifier: 17.7.2.2.21
Parent bin: Protein biosynthesis > organelle machinery > plastidial ribosome > small ribosomal subunit proteome

Genes assigned to this bin (2):
- LOC101245346 (small ribosomal subunit protein bS21c)
- LOC101248838 (small ribosomal subunit protein bS21c)
